Pathway: Naphthalene degradation - Enterobacteriaceae bacterium S05
KEGG pathway ebu00626
Organism: Enterobacteriaceae bacterium S05 (Prokaryotes > Bacteria > Enterobacteria > unclassified Enterobacteriaceae)
Derived from the reference map by orthology, which does not show that the pathway is active here.
Class: Metabolism > Xenobiotics biodegradation and metabolism

[Reactions]
- 1-Hydroxymethylnaphthalene => 1-Naphthaldehyde. 1-Hydroxymethylnaphthalene + NAD+ <=> 1-Naphthaldehyde + NADH + H+ (R06917, EC 1.1.1.1). Catalysed by alcohol dehydrogenase: fucO (CUC76_15090); S-(hydroxymethyl)glutathione dehydrogenase / alcohol dehydrogenase: CUC76_01350; acetaldehyde dehydrogenase / alcohol dehydrogenase: CUC76_25485; alcohol dehydrogenase, propanol-preferring: CUC76_01865.
- (2-Naphthyl)methanol => 2-Naphthaldehyde. (2-Naphthyl)methanol + NAD+ <=> 2-Naphthaldehyde + NADH + H+ (R06927, EC 1.1.1.1). Catalysed by alcohol dehydrogenase: fucO; S-(hydroxymethyl)glutathione dehydrogenase / alcohol dehydrogenase: CUC76_01350; acetaldehyde dehydrogenase / alcohol dehydrogenase: CUC76_25485; alcohol dehydrogenase, propanol-preferring: CUC76_01865.
